# Biosynthesis of various plant secondary metabolites - Alteromonas mediterranea U8
KEGG pathway amao00999
Organism: Alteromonas mediterranea U8 (Prokaryotes > Bacteria > other Gammaproteobacteria > Alteromonas)
The steps and any description are KEGG's general ones. This genome's genes are matched to them by orthology.
Class: Metabolism > Biosynthesis of other secondary metabolites

Reactions
- L-Methionine => S-Adenosyl-L-methionine. Orthophosphate + Diphosphate + S-Adenosyl-L-methionine <=> ATP + L-Methionine + H2O (R00177, EC 2.5.1.6). Catalysed by S-adenosylmethionine synthetase: I634_04320.
- cis-beta-D-Glucosyl-2-hydroxycinnamate => cis-2-Hydroxycinnamate. cis-beta-D-Glucosyl-2-hydroxycinnamate + H2O <=> cis-2-Hydroxycinnamate + D-Glucose (R04998, EC 3.2.1.21). Catalysed by beta-glucosidase: I634_18055; beta-glucosidase: I634_18065.
- 3-Dehydroshikimate => 3,5-Dehydroshikimate. 3-Dehydroshikimate + NADP+ <=> 3,5-Dehydroshikimate + NADPH + H+ (R12885, EC 1.1.1.25). Catalysed by shikimate dehydrogenase: aroE (I634_00145).
